Arginine and proline metabolism in Paeniclostridium sordellii SSCC33589
Subsystem of AGORA2 Paeniclostridium sordellii SSCC33589, a genome-scale metabolic model of Paeniclostridium sordellii SSCC33589, version 2.01. It holds 16 reactions and 31 genes.
Reactions are grouped by the subsystem they have in other AGORA2 strains.

reaction | equation | compartment | EC | gene rule | PMID
5APTLPO: 5-Aminopentanoate:lipoate oxidoreductase (cyclizing) | 5-Aminopentanoate + Lipoate ⇌ dihydrolipoate + H+ + D-proline | cytoplasm | 1.4.1.12, 1.21.4.1 | Paeniclostridium_sordellii_SSCC33589__.RAST.CDS.2828 or Paeniclostridium_sordellii_SSCC33589__.RAST.CDS.2827 or Paeniclostridium_sordellii_SSCC33589__.RAST.CDS.2826 or Paeniclostridium_sordellii_SSCC33589__.RAST.CDS.2830 or Paeniclostridium_sordellii_SSCC33589__.RAST.CDS.2825 or Paeniclostridium_sordellii_SSCC33589__.RAST.CDS.2825 or Paeniclostridium_sordellii_SSCC33589__.RAST.CDS.2830 or Paeniclostridium_sordellii_SSCC33589__.RAST.CDS.2826 | -
PROLR: proline racemase | L-proline ⇌ D-proline | cytoplasm | 5.1.1.4 | Paeniclostridium_sordellii_SSCC33589__.RAST.CDS.2824 | -
5DOAN: 5-deoxyadenosine nuclosidase | 5-Deoxyadenosine + H2O → 5-deoxyribose + Adenine | cytoplasm | - | - | -
ADMDC: Adenosylmethionine Decarboxylase | S-Adenosyl-L-methionine + H+ → S-Adenosylmethioninamine + CO2 | cytoplasm | 4.1.1.50 | Paeniclostridium_sordellii_SSCC33589__.RAST.CDS.697 | -
ARGDA: Arginine deiminase | L-arginine + H2O → L-citrulline + Ammonium | cytoplasm | 3.5.3.6 | Paeniclostridium_sordellii_SSCC33589__.RAST.CDS.706 | -
ARGDC: arginine decarboxylase | L-arginine + H+ → agmatinium(2+) + CO2 | cytoplasm | 4.1.1.19 | Paeniclostridium_sordellii_SSCC33589__.RAST.CDS.698 | -
AGMT: agmatinase | agmatinium(2+) + H2O → Putrescine + Urea | cytoplasm | 3.5.3.11 | Paeniclostridium_sordellii_SSCC33589__.RAST.CDS.695 | -
UREA: urease | H2O + 2 H+ + Urea → CO2 + 2 Ammonium | cytoplasm | 3.5.1.5 | (Paeniclostridium_sordellii_SSCC33589__.RAST.CDS.1379 and Paeniclostridium_sordellii_SSCC33589__.RAST.CDS.1377 and Paeniclostridium_sordellii_SSCC33589__.RAST.CDS.1378) or (Paeniclostridium_sordellii_SSCC33589__.RAST.CDS.1373 and unknown gene and Paeniclostridium_sordellii_SSCC33589__.RAST.CDS.1375 and Paeniclostridium_sordellii_SSCC33589__.RAST.CDS.1374) | -
CBMKr: Carbamate kinase | ATP + CO2 + Ammonium ⇌ ADP + Carbamoyl phosphate + 2 H+ | cytoplasm | 2.7.2.2 | Paeniclostridium_sordellii_SSCC33589__.RAST.CDS.704 | -
EHGLAT: L-Erythro-4-Hydroxyglutamate:2-Oxoglutarate Aminotransferase | 2-Oxoglutarate + erythro-4-hydroxy-L-glutamate(1-) → 4-hydroxy-2-oxoglutarate(2-) + L-glutamate | cytoplasm | 2.6.1.1 | Paeniclostridium_sordellii_SSCC33589__.RAST.CDS.1929 or Paeniclostridium_sordellii_SSCC33589__.RAST.CDS.2665 or Paeniclostridium_sordellii_SSCC33589__.RAST.CDS.2086 or Paeniclostridium_sordellii_SSCC33589__.RAST.CDS.2750 or Paeniclostridium_sordellii_SSCC33589__.RAST.CDS.3353 or Paeniclostridium_sordellii_SSCC33589__.RAST.CDS.1007 or Paeniclostridium_sordellii_SSCC33589__.RAST.CDS.1160 or Paeniclostridium_sordellii_SSCC33589__.RAST.CDS.2486 | -
MTAN: methylthioadenosine nucleosidase | 5-Methylthioadenosine + H2O → 5-Methylthio-D-ribose + Adenine | cytoplasm | 3.2.2.16 | (Paeniclostridium_sordellii_SSCC33589__.RAST.CDS.388 or Paeniclostridium_sordellii_SSCC33589__.RAST.CDS.644 or Paeniclostridium_sordellii_SSCC33589__.RAST.CDS.2206 or Paeniclostridium_sordellii_SSCC33589__.RAST.CDS.489) and (Paeniclostridium_sordellii_SSCC33589__.RAST.CDS.2206 or Paeniclostridium_sordellii_SSCC33589__.RAST.CDS.489 or Paeniclostridium_sordellii_SSCC33589__.RAST.CDS.388 or Paeniclostridium_sordellii_SSCC33589__.RAST.CDS.644) | -
ORNCD: ornithine cyclodeaminase | Ornithine → Ammonium + L-proline | cytoplasm | 4.3.1.12 | Paeniclostridium_sordellii_SSCC33589__.RAST.CDS.2324 | -
P5CRyr: L-ProlineNADP+ 5-oxidoreductase | NADP+ + L-proline ⇌ 1-Pyrroline-5-carboxylate + 2 H+ + NADPH | cytoplasm | 1.5.1.2 | Paeniclostridium_sordellii_SSCC33589__.RAST.CDS.2408 | -
PRO1x: L-ProlineNAD+ 5-Oxidoreductase | NAD+ + L-proline → 1-Pyrroline-5-carboxylate + 2 H+ + NADH | cytoplasm | 1.5.1.2, 1.5.99.8 | Paeniclostridium_sordellii_SSCC33589__.RAST.CDS.2408 | -
PROD2: Proline Dehydrogenase | FAD + L-proline → 1-Pyrroline-5-carboxylate + FADH2 + H+ | cytoplasm | 1.5.-.-, 1.5.99.8 | - | -
PROD3: Proline dehydrogenase (trans-4-Hydroxy-L-proline) | trans-4-hydroxy-L-proline + FAD ⇌ L-1-Pyrroline-3-hydroxy-5-carboxylate + FADH2 + H+ | cytoplasm | 1.5.99.8 | - | -